One subsystem of EMBL GEMs Oenococcus kitaharae DSM 17330, a genome-scale metabolic model of Oenococcus kitaharae DSM 17330: 10 reactions and 8 genes.
The model file names no subsystems; reactions are grouped by the subsystem or pathway that their identifiers have in BiGG, VMH, KEGG or MetaCyc, so a group may be only a fragment of its pathway.

- L-Arabinose + H+ + NADPH ⇌ NADP+ + L Arabinitol in the cytosol. Arabinose reductase (EC 1.1.1.2, 1.1.1.21), encoded by OKIT_RS02130.
- H2O + Cellobiose → 2 D-Glucose in the extracellular space. Beta glucosidase  cellobiose (EC 3.2.1.21, 3.2.1.74), encoded by OKIT_RS00155.
- H2O + Alpha Methyl D glucoside → D-Glucose + Methanol in the extracellular space. Beta glucosidase  methyl alpha D glucoside (EC 3.2.1.21), encoded by OKIT_RS00155.
- H2O + Beta Methylglucoside → D-Glucose + Methanol in the extracellular space. Beta glucosidase (EC 3.2.1.21), encoded by OKIT_RS00155.
- 2 Glyoxylate + H+ → CO2 + 2 Hydroxy 3 oxopropanoate in the cytosol. Glyoxalate carboligase (EC 4.1.1.47), encoded by OKIT_RS05450.
- (R)-Glycerate + NAD+ ⇌ H+ + NADH + 2 Hydroxy 3 oxopropanoate in the cytosol. 2 hydroxy 3 oxopropionate reductase  NAD (EC 1.1.1, 1.1.1.60), encoded by OKIT_RS03600.
- ATP + D Gluconate → 6-Phospho-D-gluconate + ADP + H+ in the cytosol. Gluconokinase (EC 2.7.1.12), encoded by gntK.
- 2 H2O + Dextrin → 2 D-Glucose in the cytosol. Maltodextrin glucosidase  dextrin, encoded by OKIT_RS08245.
- Beta D glucose 6 phosphate ⇌ Beta D Glucose 1 phosphate in the cytosol. B phosphoglucomutase (EC 5.4.2.6), encoded by pgmB.
- H2O + Salicin 6-phosphate → D-Glucose 6-phosphate + 2 Hydroxymethyl phenol in the cytosol. Salicin 6 phosphate glucohydrolase (EC 3.2.1.86), encoded by OKIT_RS00020.

Subsystem: Carbohydrates and related molecules